(R)-pantothenate biosynthesis in Ditibartonella choladocola

Class: Cofactor biosynthesis. Proteins placed by automatic annotation (unreviewed entries).

Sub-pathway: (R)-pantoate from 3-methyl-2-oxobutanoate
Step 1 of 2: 3-methyl-2-oxobutanoate hydroxymethyltransferase (EC 2.1.2.11). Genes: panB (BBC0122_008390, A0A1U9MG98)
  (6R)-5,10-methylene-5,6,7,8-tetrahydrofolate + 3-methyl-2-oxobutanoate + H2O = 2-dehydropantoate + (6S)-5,6,7,8-tetrahydrofolate [RHEA:11824]
Step 2 of 2: 2-dehydropantoate 2-reductase (EC 1.1.1.169). Genes: BBC0122_015770 (A0A1U9MIZ0)
  (R)-pantoate + NADP(+) = 2-dehydropantoate + NADPH + H(+) [RHEA:16233]

Sub-pathway: (R)-pantothenate from (R)-pantoate and beta-alanine
Step 1 of 1: pantoate--beta-alanine ligase (AMP-forming) (EC 6.3.2.1). Genes: panC (BBC0122_008380, A0A1U9MGD5)
  (R)-pantoate + beta-alanine + ATP = (R)-pantothenate + AMP + diphosphate + H(+) [RHEA:10912]
